A KEGG organism pathway
Organism: Arcanobacterium pinnipediorum (Prokaryotes > Bacteria > Actinomycetota > Arcanobacterium)
Derived from the reference map by orthology, which does not show that the pathway is active here.

Reaction sequence 1
1. D-Glucose 1-phosphate => dTDP-glucose. dTTP + D-Glucose 1-phosphate <=> Diphosphate + dTDP-glucose (R02328, EC 2.7.7.24). Catalysed by glucose-1-phosphate thymidylyltransferase: rfbA (NG665_00295).
2. dTDP-glucose => dTDP-4-oxo-6-deoxy-D-glucose. dTDP-glucose <=> dTDP-4-oxo-6-deoxy-D-glucose + H2O (R06513, EC 4.2.1.46). Catalysed by dTDP-glucose 4,6-dehydratase: rfbB (NG665_00185).
3. dTDP-4-oxo-6-deoxy-D-glucose <=> dTDP-4-dehydro-beta-L-rhamnose (R06514, EC 5.1.3.13). Catalysed by dTDP-4-dehydrorhamnose 3,5-epimerase: NG665_00285.
4. dTDP-4-dehydro-beta-L-rhamnose => dTDP-L-rhamnose. dTDP-L-rhamnose + NADP+ <=> dTDP-4-dehydro-beta-L-rhamnose + NADPH + H+ (R02777, EC 1.1.1.133). Catalysed by dTDP-4-dehydrorhamnose reductase: rfbD (NG665_00270).

Further reactions
  D-Glucose 1-phosphate <=> D-Glucose 6-phosphate (R08639, EC 5.4.2.2). Catalysed by phosphoglucomutase: pgm (NG665_00530).
  D-Glucose 6-phosphate <=> 1D-myo-Inositol 3-phosphate (R07324, EC 5.5.1.4). Catalysed by myo-inositol-1-phosphate synthase: NG665_00760.
  D-Glucose => D-Glucose 6-phosphate. ATP + D-Glucose <=> ADP + D-Glucose 6-phosphate (R00299, EC 2.7.1.2). Catalysed by glucokinase: NG665_00155, NG665_01425.

Compounds on the reference map, across all species
D-Glucose; D-Glucose 6-phosphate; D-Glucose 1-phosphate; myo-Inositol; Streptomycin; dTDP-4-dehydro-beta-L-rhamnose; 2,4,6/3,5-Pentahydroxycyclohexanone; dTDP-glucose; Streptidine 6-phosphate; Streptomycin 6-phosphate; 1-Amino-1-deoxy-scyllo-inositol; Dihydrostreptomycin 6-phosphate; 1-Amino-1-deoxy-scyllo-inositol 4-phosphate; 1-Guanidino-1-deoxy-scyllo-inositol 4-phosphate; 1D-1-Guanidino-3-amino-1,3-dideoxy-scyllo-inositol; dTDP-L-rhamnose; dTDP-L-dihydrostreptose; 1D-myo-Inositol 3-phosphate; 1-Guanidino-1-deoxy-scyllo-inositol; 1D-1-Guanidino-1-deoxy-3-dehydro-scyllo-inositol; O-(1->4)-alpha-L-Dihydrostreptosyl-streptidine 6-phosphate; NDP-N-methyl-L-glucosamine; N1-Amidinostreptamine 6-phosphate; dTDP-4-oxo-6-deoxy-D-glucose

Name of this pathway: Streptomycin biosynthesis - Arcanobacterium pinnipediorum
KEGG pathway apii00521
Class: Metabolism > Biosynthesis of other secondary metabolites

Streptomycin is an aminocyclitol-aminoglycoside antibiotic produced by Streptomyces griseus. Streptomycin consists of aminocyclitol (streptidine), 6-deoxyhexose (streptose), and N-methyl-L-glucosamine moieties, which are formed by independent biosynthetic pathways. All of the moieties are derived from D-glucose. The streptidine moiety is synthesized via myo-inositol, which is then oxidized at C-1 and transaminated to give scyllo-inosamine. After phosphorylation, the compound is transamidinated by arginine. The same procedure is repeated at the C-3 position. The streptose moiety is made from D-glucose via a dTDP-glucose pathway. The exact biosynthetic route for the N-methyl-L-glucosamine moiety is unknown, though the biosynthetic gene cluster have been proposed.

Modules complete in this genome
  dTDP-L-Rha biosynthesis, Glc-1P => dTDP-L-Rha (M00793)

Drugs
  Streptomycin (INN)

Related pathways
  Polyketide sugar unit biosynthesis
